Organism: Triticum turgidum
Source: MapMan bin assignment (PLAZA 5.0)

Genes assigned to this bin (5):
TRITD3Bv1G166950, TRITD3Bv1G166940, TRITD3Av1G150470, TRITD3Av1G184720, TRITD3Bv1G133340

MapMan bin: Protein translocation > mitochondrion > outer mitochondrion membrane TOM translocation system > component Tom7
Identifier: 23.2.1.3
Parent bin: Protein translocation > mitochondrion > outer mitochondrion membrane TOM translocation system
